Cobalamin transport and metabolism - Fusobacterium vincentii 3_1_36A2
KEGG pathway fnc04980
Organism: Fusobacterium vincentii 3_1_36A2 (Prokaryotes > Bacteria > Fusobacteriota > Fusobacterium)
Derived from the reference map by orthology, which does not show that the pathway is active here.
Class: Organismal Systems > Digestive system

Interactions and regulation (reference wiring, genes placed by orthology)
* Key: -> activation, -| inhibition, => induced expression, =| repressed expression, --- binding, -+- dissociation, ..> indirect effect, -/- lost interaction, ... state change.
* HMPREF0946_00763 [MMAB] -> Cob(II)alamin (binding/association)

Genes
* HMPREF0946_00763: ATP:cob(I)alamin adenosyltransferase [K00798; EC 2.5.1.17]
* HMPREF0946_01525: hypothetical protein [K00548; EC 2.1.1.13]
